A KEGG organism pathway
Organism: Nitrosococcus watsonii (Prokaryotes > Bacteria > other Gammaproteobacteria > Nitrosococcus)
Genes are placed on KEGG's reference pathway by orthology. The organism may not use every step.

Reaction sequence 1:
1. Acetyl-[acyl-carrier protein] + Malonyl-[acyl-carrier protein] => Acetoacetyl-[acp]. Acetyl-[acyl-carrier protein] + Malonyl-[acyl-carrier protein] <=> Acetoacetyl-[acp] + CO2 + Acyl-carrier protein (R04355, EC 2.3.1.179, 2.3.1.41). Catalysed by 3-oxoacyl-[acyl-carrier-protein] synthase I: Nwat_1338; 3-oxoacyl-[acyl-carrier-protein] synthase II: Nwat_1458.
2. Acetoacetyl-[acp] <=> (3R)-3-Hydroxybutanoyl-[acyl-carrier protein]. (3R)-3-Hydroxybutanoyl-[acyl-carrier protein] + NADP+ <=> Acetoacetyl-[acp] + NADPH + H+ (R04533, EC 1.1.1.100). Catalysed by 3-oxoacyl-[acyl-carrier protein] reductase: Nwat_1460.
3. (3R)-3-Hydroxybutanoyl-[acyl-carrier protein] <=> But-2-enoyl-[acyl-carrier protein]. (3R)-3-Hydroxybutanoyl-[acyl-carrier protein] <=> But-2-enoyl-[acyl-carrier protein] + H2O (R04428, EC 4.2.1.59). Catalysed by 3-hydroxyacyl-[acyl-carrier protein] dehydratase / trans-2-decenoyl-[acyl-carrier protein] isomerase: Nwat_0976; 3-hydroxyacyl-[acyl-carrier-protein] dehydratase: Nwat_2292.
4. But-2-enoyl-[acyl-carrier protein] <=> Butyryl-[acp]. Butyryl-[acp] + NAD+ <=> But-2-enoyl-[acyl-carrier protein] + NADH + H+ (R04429, EC 1.3.1.9). Catalysed by enoyl-[acyl-carrier protein] reductase I: Nwat_1346. Alternatively: Butyryl-[acp] + NADP+ <=> But-2-enoyl-[acyl-carrier protein] + NADPH + H+ (R04430, EC 1.3.1.10). Catalysed by enoyl-[acyl-carrier protein] reductase I: Nwat_1346.
5. Butyryl-[acp] + Malonyl-[acyl-carrier protein] => 3-Oxohexanoyl-[acp]. Butyryl-[acp] + Malonyl-[acyl-carrier protein] <=> 3-Oxohexanoyl-[acp] + CO2 + Acyl-carrier protein (R04952, EC 2.3.1.179, 2.3.1.41). Catalysed by 3-oxoacyl-[acyl-carrier-protein] synthase I: Nwat_1338; 3-oxoacyl-[acyl-carrier-protein] synthase II: Nwat_1458.
6. 3-Oxohexanoyl-[acp] <=> (3R)-3-Hydroxyhexanoyl-[acyl-carrier protein]. (3R)-3-Hydroxyhexanoyl-[acyl-carrier protein] + NADP+ <=> 3-Oxohexanoyl-[acp] + NADPH + H+ (R04953, EC 1.1.1.100). Catalysed by 3-oxoacyl-[acyl-carrier protein] reductase: Nwat_1460.
7. (3R)-3-Hydroxyhexanoyl-[acyl-carrier protein] <=> trans-Hex-2-enoyl-[acp]. (3R)-3-Hydroxyhexanoyl-[acyl-carrier protein] <=> trans-Hex-2-enoyl-[acp] + H2O (R04954, EC 4.2.1.59). Catalysed by 3-hydroxyacyl-[acyl-carrier protein] dehydratase / trans-2-decenoyl-[acyl-carrier protein] isomerase: Nwat_0976; 3-hydroxyacyl-[acyl-carrier-protein] dehydratase: Nwat_2292.
8. trans-Hex-2-enoyl-[acp] <=> Hexanoyl-[acp]. Hexanoyl-[acp] + NAD+ <=> trans-Hex-2-enoyl-[acp] + NADH + H+ (R04955, EC 1.3.1.9). Catalysed by enoyl-[acyl-carrier protein] reductase I: Nwat_1346. Alternatively: Hexanoyl-[acp] + NADP+ <=> trans-Hex-2-enoyl-[acp] + NADPH + H+ (R04956, EC 1.3.1.10). Catalysed by enoyl-[acyl-carrier protein] reductase I: Nwat_1346.
9. Hexanoyl-[acp] + Malonyl-[acyl-carrier protein] => 3-Oxooctanoyl-[acp]. Hexanoyl-[acp] + Malonyl-[acyl-carrier protein] <=> 3-Oxooctanoyl-[acp] + CO2 + Acyl-carrier protein (R04957, EC 2.3.1.179, 2.3.1.41). Catalysed by 3-oxoacyl-[acyl-carrier-protein] synthase I: Nwat_1338; 3-oxoacyl-[acyl-carrier-protein] synthase II: Nwat_1458.
10. 3-Oxooctanoyl-[acp] <=> (3R)-3-Hydroxyoctanoyl-[acyl-carrier protein]. (3R)-3-Hydroxyoctanoyl-[acyl-carrier protein] + NADP+ <=> 3-Oxooctanoyl-[acp] + NADPH + H+ (R04536, EC 1.1.1.100). Catalysed by 3-oxoacyl-[acyl-carrier protein] reductase: Nwat_1460.
11. (3R)-3-Hydroxyoctanoyl-[acyl-carrier protein] <=> trans-Oct-2-enoyl-[acp]. (3R)-3-Hydroxyoctanoyl-[acyl-carrier protein] <=> trans-Oct-2-enoyl-[acp] + H2O (R04537, EC 4.2.1.59). Catalysed by 3-hydroxyacyl-[acyl-carrier protein] dehydratase / trans-2-decenoyl-[acyl-carrier protein] isomerase: Nwat_0976; 3-hydroxyacyl-[acyl-carrier-protein] dehydratase: Nwat_2292.
12. trans-Oct-2-enoyl-[acp] <=> Octanoyl-[acp]. Octanoyl-[acp] + NAD+ <=> trans-Oct-2-enoyl-[acp] + NADH + H+ (R04958, EC 1.3.1.9). Catalysed by enoyl-[acyl-carrier protein] reductase I: Nwat_1346. Alternatively: Octanoyl-[acp] + NADP+ <=> trans-Oct-2-enoyl-[acp] + NADPH + H+ (R04959, EC 1.3.1.10). Catalysed by enoyl-[acyl-carrier protein] reductase I: Nwat_1346.
13. Octanoyl-[acp] + Malonyl-[acyl-carrier protein] => 3-Oxodecanoyl-[acp]. Octanoyl-[acp] + Malonyl-[acyl-carrier protein] <=> 3-Oxodecanoyl-[acp] + CO2 + Acyl-carrier protein (R04960, EC 2.3.1.179, 2.3.1.41). Catalysed by 3-oxoacyl-[acyl-carrier-protein] synthase I: Nwat_1338; 3-oxoacyl-[acyl-carrier-protein] synthase II: Nwat_1458.
14. 3-Oxodecanoyl-[acp] <=> (3R)-3-Hydroxydecanoyl-[acyl-carrier protein]. (3R)-3-Hydroxydecanoyl-[acyl-carrier protein] + NADP+ <=> 3-Oxodecanoyl-[acp] + NADPH (R04534, EC 1.1.1.100). Catalysed by 3-oxoacyl-[acyl-carrier protein] reductase: Nwat_1460.
15. (3R)-3-Hydroxydecanoyl-[acyl-carrier protein] <=> trans-Dec-2-enoyl-[acp]. (3R)-3-Hydroxydecanoyl-[acyl-carrier protein] <=> trans-Dec-2-enoyl-[acp] + H2O (R04535, EC 4.2.1.59). Catalysed by 3-hydroxyacyl-[acyl-carrier protein] dehydratase / trans-2-decenoyl-[acyl-carrier protein] isomerase: Nwat_0976; 3-hydroxyacyl-[acyl-carrier-protein] dehydratase: Nwat_2292.
16. trans-Dec-2-enoyl-[acp] <=> Decanoyl-[acp]. Decanoyl-[acp] + NAD+ <=> trans-Dec-2-enoyl-[acp] + NADH + H+ (R04961, EC 1.3.1.9). Catalysed by enoyl-[acyl-carrier protein] reductase I: Nwat_1346. Alternatively: Decanoyl-[acp] + NADP+ <=> trans-Dec-2-enoyl-[acp] + NADPH + H+ (R04962, EC 1.3.1.10). Catalysed by enoyl-[acyl-carrier protein] reductase I: Nwat_1346.
17. Decanoyl-[acp] + Malonyl-[acyl-carrier protein] => 3-Oxododecanoyl-[acp]. Decanoyl-[acp] + Malonyl-[acyl-carrier protein] <=> 3-Oxododecanoyl-[acp] + CO2 + Acyl-carrier protein (R04963, EC 2.3.1.179, 2.3.1.41). Catalysed by 3-oxoacyl-[acyl-carrier-protein] synthase I: Nwat_1338; 3-oxoacyl-[acyl-carrier-protein] synthase II: Nwat_1458.
18. 3-Oxododecanoyl-[acp] <=> (3R)-3-Hydroxydodecanoyl-[acyl-carrier protein]. (3R)-3-Hydroxydodecanoyl-[acyl-carrier protein] + NADP+ <=> 3-Oxododecanoyl-[acp] + NADPH + H+ (R04964, EC 1.1.1.100). Catalysed by 3-oxoacyl-[acyl-carrier protein] reductase: Nwat_1460.
19. (3R)-3-Hydroxydodecanoyl-[acyl-carrier protein] <=> trans-Dodec-2-enoyl-[acp]. (3R)-3-Hydroxydodecanoyl-[acyl-carrier protein] <=> trans-Dodec-2-enoyl-[acp] + H2O (R04965, EC 4.2.1.59). Catalysed by 3-hydroxyacyl-[acyl-carrier protein] dehydratase / trans-2-decenoyl-[acyl-carrier protein] isomerase: Nwat_0976; 3-hydroxyacyl-[acyl-carrier-protein] dehydratase: Nwat_2292.
20. trans-Dodec-2-enoyl-[acp] <=> Dodecanoyl-[acyl-carrier protein]. Dodecanoyl-[acyl-carrier protein] + NAD+ <=> trans-Dodec-2-enoyl-[acp] + NADH + H+ (R04724, EC 1.3.1.9). Catalysed by enoyl-[acyl-carrier protein] reductase I: Nwat_1346. Alternatively: Dodecanoyl-[acyl-carrier protein] + NADP+ <=> trans-Dodec-2-enoyl-[acp] + NADPH + H+ (R04725, EC 1.3.1.10). Catalysed by enoyl-[acyl-carrier protein] reductase I: Nwat_1346.
21. Dodecanoyl-[acyl-carrier protein] + Malonyl-[acyl-carrier protein] => 3-Oxotetradecanoyl-[acp]. Dodecanoyl-[acyl-carrier protein] + Malonyl-[acyl-carrier protein] <=> 3-Oxotetradecanoyl-[acp] + CO2 + Acyl-carrier protein (R04726, EC 2.3.1.179, 2.3.1.41). Catalysed by 3-oxoacyl-[acyl-carrier-protein] synthase I: Nwat_1338; 3-oxoacyl-[acyl-carrier-protein] synthase II: Nwat_1458.
22. 3-Oxotetradecanoyl-[acp] <=> (3R)-3-Hydroxytetradecanoyl-[acyl-carrier protein]. (3R)-3-Hydroxytetradecanoyl-[acyl-carrier protein] + NADP+ <=> 3-Oxotetradecanoyl-[acp] + NADPH + H+ (R04566, EC 1.1.1.100). Catalysed by 3-oxoacyl-[acyl-carrier protein] reductase: Nwat_1460.
23. (3R)-3-Hydroxytetradecanoyl-[acyl-carrier protein] <=> trans-Tetradec-2-enoyl-[acp]. (3R)-3-Hydroxytetradecanoyl-[acyl-carrier protein] <=> trans-Tetradec-2-enoyl-[acp] + H2O (R04568, EC 4.2.1.59). Catalysed by 3-hydroxyacyl-[acyl-carrier protein] dehydratase / trans-2-decenoyl-[acyl-carrier protein] isomerase: Nwat_0976; 3-hydroxyacyl-[acyl-carrier-protein] dehydratase: Nwat_2292.
24. trans-Tetradec-2-enoyl-[acp] <=> Tetradecanoyl-[acp]. Tetradecanoyl-[acp] + NAD+ <=> trans-Tetradec-2-enoyl-[acp] + NADH + H+ (R04966, EC 1.3.1.9). Catalysed by enoyl-[acyl-carrier protein] reductase I: Nwat_1346. Alternatively: Tetradecanoyl-[acp] + NADP+ <=> trans-Tetradec-2-enoyl-[acp] + NADPH + H+ (R04967, EC 1.3.1.10). Catalysed by enoyl-[acyl-carrier protein] reductase I: Nwat_1346.
25. Tetradecanoyl-[acp] + Malonyl-[acyl-carrier protein] => 3-Oxohexadecanoyl-[acp]. Tetradecanoyl-[acp] + Malonyl-[acyl-carrier protein] <=> 3-Oxohexadecanoyl-[acp] + CO2 + Acyl-carrier protein (R04968, EC 2.3.1.179, 2.3.1.41). Catalysed by 3-oxoacyl-[acyl-carrier-protein] synthase I: Nwat_1338; 3-oxoacyl-[acyl-carrier-protein] synthase II: Nwat_1458.
26. 3-Oxohexadecanoyl-[acp] <=> (3R)-3-Hydroxypalmitoyl-[acyl-carrier protein]. (3R)-3-Hydroxypalmitoyl-[acyl-carrier protein] + NADP+ <=> 3-Oxohexadecanoyl-[acp] + NADPH + H+ (R04543, EC 1.1.1.100). Catalysed by 3-oxoacyl-[acyl-carrier protein] reductase: Nwat_1460.
27. (3R)-3-Hydroxypalmitoyl-[acyl-carrier protein] <=> trans-Hexadec-2-enoyl-[acp]. (3R)-3-Hydroxypalmitoyl-[acyl-carrier protein] <=> trans-Hexadec-2-enoyl-[acp] + H2O (R04544, EC 4.2.1.59). Catalysed by 3-hydroxyacyl-[acyl-carrier protein] dehydratase / trans-2-decenoyl-[acyl-carrier protein] isomerase: Nwat_0976; 3-hydroxyacyl-[acyl-carrier-protein] dehydratase: Nwat_2292.
28. trans-Hexadec-2-enoyl-[acp] <=> Hexadecanoyl-[acp]. Hexadecanoyl-[acp] + NAD+ <=> trans-Hexadec-2-enoyl-[acp] + NADH + H+ (R04969, EC 1.3.1.9). Catalysed by enoyl-[acyl-carrier protein] reductase I: Nwat_1346. Alternatively: Hexadecanoyl-[acp] + NADP+ <=> trans-Hexadec-2-enoyl-[acp] + NADPH + H+ (R04970, EC 1.3.1.10). Catalysed by enoyl-[acyl-carrier protein] reductase I: Nwat_1346.

Reaction sequence 2 (genes listed for only part of it):
1. Acetyl-CoA <=> Malonyl-CoA. ATP + Acetyl-CoA + HCO3- <=> ADP + Orthophosphate + Malonyl-CoA (R00742, EC 6.4.1.2). Catalysed by acetyl-CoA carboxylase, biotin carboxylase subunit: Nwat_1980; acetyl-CoA carboxylase carboxyl transferase subunit alpha: Nwat_2259; acetyl-CoA carboxylase carboxyl transferase subunit beta: Nwat_2009; acetyl-CoA carboxylase biotin carboxyl carrier protein: Nwat_1979.
2. Malonyl-CoA => Malonyl-[acyl-carrier protein]. Malonyl-CoA + Acyl-carrier protein <=> CoA + Malonyl-[acyl-carrier protein] (R01626, EC 2.3.1.39). Catalysed by [acyl-carrier-protein] S-malonyltransferase: Nwat_1461.
3. From the substrate of step 1: Acetyl-CoA => Acetyl-[acyl-carrier protein]. Reaction R01624. No gene is listed for this step.
4. Acetyl-[acyl-carrier protein] + Malonyl-[acyl-carrier protein] => Acetoacetyl-[acp]. Reaction R04355 (Nwat_1338, Nwat_1458), as in step 1 of reaction sequence 1.
  Alternative to steps 3-4: Acetyl-CoA + Malonyl-[acyl-carrier protein] => Acetoacetyl-[acp]. Acetyl-CoA + Malonyl-[acyl-carrier protein] <=> Acetoacetyl-[acp] + CoA + CO2 (R10707, EC 2.3.1.180). Catalysed by 3-oxoacyl-[acyl-carrier-protein] synthase III: Nwat_1462.

Further reactions:
  Hexadecanoic acid => Palmitoyl-CoA. ATP + Hexadecanoic acid + CoA <=> AMP + Palmitoyl-CoA + Diphosphate (R01280, EC 6.2.1.3). Catalysed by long-chain-fatty-acid---CoA ligase: Nwat_2285.
  Acyl-[acyl-carrier protein] + Malonyl-[acyl-carrier protein] => 3-Oxoacyl-[acyl-carrier protein]. Acyl-[acyl-carrier protein] + Malonyl-[acyl-carrier protein] <=> 3-Oxoacyl-[acyl-carrier protein] + CO2 + Acyl-carrier protein (R02768, EC 2.3.1.179, 2.3.1.41). Catalysed by 3-oxoacyl-[acyl-carrier-protein] synthase I: Nwat_1338; 3-oxoacyl-[acyl-carrier-protein] synthase II: Nwat_1458.
  3-Oxoacyl-[acyl-carrier protein] <=> (3R)-3-Hydroxyacyl-[acyl-carrier protein]. (3R)-3-Hydroxyacyl-[acyl-carrier protein] + NADP+ <=> 3-Oxoacyl-[acyl-carrier protein] + NADPH + H+ (R02767, EC 1.1.1.100). Catalysed by 3-oxoacyl-[acyl-carrier protein] reductase: Nwat_1460.
  (3R)-3-Hydroxyacyl-[acyl-carrier protein] <=> trans-2,3-Dehydroacyl-[acyl-carrier protein]. (3R)-3-Hydroxyacyl-[acyl-carrier protein] <=> trans-2,3-Dehydroacyl-[acyl-carrier protein] + H2O (R10208, EC 4.2.1.59). Catalysed by 3-hydroxyacyl-[acyl-carrier protein] dehydratase / trans-2-decenoyl-[acyl-carrier protein] isomerase: Nwat_0976; 3-hydroxyacyl-[acyl-carrier-protein] dehydratase: Nwat_2292.
  trans-2,3-Dehydroacyl-[acyl-carrier protein] <=> Acyl-[acyl-carrier protein]. Acyl-[acyl-carrier protein] + NAD+ <=> trans-2,3-Dehydroacyl-[acyl-carrier protein] + NADH + H+ (R01403, EC 1.3.1.9). Catalysed by enoyl-[acyl-carrier protein] reductase I: Nwat_1346.
  trans-2,3-Dehydroacyl-[acyl-carrier protein] <=> Acyl-[acyl-carrier protein]. Acyl-[acyl-carrier protein] + NADP+ <=> trans-2,3-Dehydroacyl-[acyl-carrier protein] + NADPH + H+ (R01404, EC 1.3.1.10). Catalysed by enoyl-[acyl-carrier protein] reductase I: Nwat_1346.
  Hexadecanoyl-[acp] + Malonyl-[acyl-carrier protein] => 3-Oxostearoyl-[acp]. Hexadecanoyl-[acp] + Malonyl-[acyl-carrier protein] <=> 3-Oxostearoyl-[acp] + Acyl-carrier protein + CO2 (R07762, EC 2.3.1.179, 2.3.1.41). Catalysed by 3-oxoacyl-[acyl-carrier-protein] synthase I: Nwat_1338; 3-oxoacyl-[acyl-carrier-protein] synthase II: Nwat_1458.
  3-Oxostearoyl-[acp] <=> (3R)-3-Hydroxyoctadecanoyl-[acyl-carrier protein]. 3-Oxostearoyl-[acp] + NADPH + H+ <=> (3R)-3-Hydroxyoctadecanoyl-[acyl-carrier protein] + NADP+ (R07763, EC 1.1.1.100). Catalysed by 3-oxoacyl-[acyl-carrier protein] reductase: Nwat_1460.
  (3R)-3-Hydroxyoctadecanoyl-[acyl-carrier protein] <=> (2E)-Octadecenoyl-[acp]. (3R)-3-Hydroxyoctadecanoyl-[acyl-carrier protein] <=> (2E)-Octadecenoyl-[acp] + H2O (R07764, EC 2.3.1.-, 4.2.1.-). Catalysed by 3-hydroxyacyl-[acyl-carrier-protein] dehydratase: Nwat_2292.
  (2E)-Octadecenoyl-[acp] <=> Octadecanoyl-[acyl-carrier protein]. (2E)-Octadecenoyl-[acp] + NADH + H+ <=> Octadecanoyl-[acyl-carrier protein] + NAD+ (R07765, EC 1.3.1.9). Catalysed by enoyl-[acyl-carrier protein] reductase I: Nwat_1346.
  trans-Dec-2-enoyl-[acp] <=> cis-Dec-3-enoyl-[acp] (R07639, EC 5.3.3.14). Catalysed by 3-hydroxyacyl-[acyl-carrier protein] dehydratase / trans-2-decenoyl-[acyl-carrier protein] isomerase: Nwat_0976.
  Long-chain fatty acid => Long-chain acyl-CoA. ATP + Long-chain fatty acid + CoA <=> AMP + Diphosphate + Long-chain acyl-CoA (R00390, EC 6.2.1.3). Catalysed by long-chain-fatty-acid---CoA ligase: Nwat_2285.

Other genes on the map:
  Nwat_1459: acyl carrier protein [K02078]

Name of this pathway: Fatty acid biosynthesis - Nitrosococcus watsonii
KEGG pathway nwa00061
Class: Metabolism > Lipid metabolism

Modules complete in this genome:
  beta-Oxidation, acyl-CoA synthesis (M00086)
  Fatty acid biosynthesis, initiation (M00082)
  Fatty acid biosynthesis, elongation (M00083)
